A KEGG organism pathway
Organism: Panthera uncia (snow leopard) (Eukaryotes > Animals > Mammals > Carnivora)
The steps and any description are KEGG's general ones. This genome's genes are matched to them by orthology.

## Reaction sequence 1
(1) Tetrahydrofolate <=> 5,10-Methylenetetrahydrofolate. 5,10-Methylenetetrahydrofolate + Glycine + H2O <=> Tetrahydrofolate + L-Serine (R00945, EC 2.1.2.1). Catalysed by glycine hydroxymethyltransferase: SHMT2 (125919234), SHMT1 (125926949).
(2) 5,10-Methylenetetrahydrofolate <=> 5,10-Methenyltetrahydrofolate. 5,10-Methylenetetrahydrofolate + NADP+ <=> 5,10-Methenyltetrahydrofolate + NADPH (R01220, EC 1.5.1.5). Catalysed by methylenetetrahydrofolate dehydrogenase (NADP+) / methenyltetrahydrofolate cyclohydrolase / formyltetrahydrofolate synthetase: MTHFD1 (125908710). Alternatively: 5,10-Methylenetetrahydrofolate + NAD+ <=> 5,10-Methenyltetrahydrofolate + NADH (R01218, EC 1.5.1.15). Catalysed by methylenetetrahydrofolate dehydrogenase(NAD+) / 5,10-methenyltetrahydrofolate cyclohydrolase: MTHFD2L (125922817), MTHFD2 (125937124).
(3) 5,10-Methenyltetrahydrofolate <=> 10-Formyltetrahydrofolate. 5,10-Methenyltetrahydrofolate + H2O <=> 10-Formyltetrahydrofolate + H+ (R01655, EC 3.5.4.9). Catalysed by methylenetetrahydrofolate dehydrogenase (NADP+) / methenyltetrahydrofolate cyclohydrolase / formyltetrahydrofolate synthetase: MTHFD1; methylenetetrahydrofolate dehydrogenase(NAD+) / 5,10-methenyltetrahydrofolate cyclohydrolase: MTHFD2L, MTHFD2.
(4) 10-Formyltetrahydrofolate <=> Tetrahydrofolate. Tetrahydrofolate + Formate + ATP <=> ADP + Orthophosphate + 10-Formyltetrahydrofolate (R00943, EC 6.3.4.3). Catalysed by methylenetetrahydrofolate dehydrogenase (NADP+) / methenyltetrahydrofolate cyclohydrolase / formyltetrahydrofolate synthetase: MTHFD1; monofunctional C1-tetrahydrofolate synthase, mitochondrial: MTHFD1L (125938027).

## Reaction sequence 2
(1) L-Methionine => S-Adenosyl-L-methionine. Orthophosphate + Diphosphate + S-Adenosyl-L-methionine <=> ATP + L-Methionine + H2O (R00177, EC 2.5.1.6). Catalysed by S-adenosylmethionine synthetase: MAT1A (125932756), MAT2B (125934450), MAT2A (125937402).
(2) S-Adenosyl-L-methionine => S-Adenosyl-L-homocysteine. S-Adenosyl-L-methionine + DNA cytosine <=> S-Adenosyl-L-homocysteine + 5-Methylcytosine in DNA (R04858, EC 2.1.1.37). Catalysed by DNA (cytosine-5)-methyltransferase 1: DNMT1 (125930536); DNA (cytosine-5)-methyltransferase 3: DNMT3A (125937621).
(3) S-Adenosyl-L-homocysteine => L-Homocysteine. S-Adenosyl-L-homocysteine + H2O <=> Adenosine + L-Homocysteine (R00192, EC 3.13.2.1). Catalysed by adenosylhomocysteinase: AHCYL1 (125912281), AHCYL2 (125930139), AHCY (125936085).
(4) L-Serine + L-Homocysteine => L-Cystathionine. L-Serine + L-Homocysteine <=> L-Cystathionine + H2O (R01290, EC 4.2.1.22). Catalysed by cystathionine beta-synthase: CBS (125920688).

## Reaction sequence 3
(1) Choline => Betaine aldehyde. Choline + Acceptor <=> Betaine aldehyde + Reduced acceptor (R01025, EC 1.1.99.1). Catalysed by choline dehydrogenase: CHDH (125929479).
(2) Betaine aldehyde => Betaine. Betaine aldehyde + NAD+ + H2O <=> Betaine + NADH + 2 H+ (R02565, EC 1.2.1.8). Catalysed by aldehyde dehydrogenase family 7 member A1: ALDH7A1 (125934846). Alternatively: Betaine aldehyde + NADP+ + H2O <=> Betaine + NADPH + 2 H+ (R02566, EC 1.2.1.8). Catalysed by aldehyde dehydrogenase family 7 member A1: ALDH7A1.

## Reaction sequence 4
(1) Betaine => N,N-Dimethylglycine. Betaine + L-Homocysteine <=> N,N-Dimethylglycine + L-Methionine (R02821, EC 2.1.1.5). Catalysed by betaine-homocysteine S-methyltransferase: BHMT (125934939).
(2) N,N-Dimethylglycine => Sarcosine. N,N-Dimethylglycine + Tetrahydrofolate + Electron-transferring flavoprotein <=> Sarcosine + 5,10-Methylenetetrahydrofolate + Reduced electron-transferring flavoprotein (R01565, EC 1.5.8.4). Catalysed by dimethylglycine dehydrogenase: DMGDH (125934944).
(3) Sarcosine => Glycine. Sarcosine + Tetrahydrofolate + Electron-transferring flavoprotein <=> Glycine + 5,10-Methylenetetrahydrofolate + Reduced electron-transferring flavoprotein (R00611, EC 1.5.8.3). Catalysed by sarcosine dehydrogenase: SARDH (125923035).

## Further reactions
* L-Cystathionine => L-Cysteine. L-Cystathionine + H2O <=> L-Cysteine + Ammonia + 2-Oxobutanoate (R01001, EC 4.4.1.1). Catalysed by cystathionine gamma-lyase: CTH (125912516).
* 5-Methyltetrahydrofolate <=> Tetrahydrofolate. 5-Methyltetrahydrofolate + L-Homocysteine <=> Tetrahydrofolate + L-Methionine (R00946, EC 2.1.1.13). Catalysed by 5-methyltetrahydrofolate--homocysteine methyltransferase: MTR (125933230).
* Tetrahydrofolate <=> 5,10-Methylenetetrahydrofolate. [Protein]-S8-aminomethyldihydrolipoyllysine + Tetrahydrofolate <=> Dihydrolipoylprotein + 5,10-Methylenetetrahydrofolate + Ammonia (R04125, EC 2.1.2.10). Catalysed by glycine cleavage system T protein (aminomethyltransferase): AMT (125929344).
* 5,10-Methylenetetrahydrofolate => 5-Methyltetrahydrofolate. 5-Methyltetrahydrofolate + NADP+ <=> 5,10-Methylenetetrahydrofolate + NADPH + H+ (R01224, EC 1.5.1.53). Catalysed by methylenetetrahydrofolate reductase (NADPH): MTHFR (125913110).
* 5,10-Methylenetetrahydrofolate <=> Dihydrofolate. dUMP + 5,10-Methylenetetrahydrofolate <=> Dihydrofolate + dTMP (R02101, EC 2.1.1.45). Catalysed by thymidylate synthase: TYMS (125914413).
* Dihydrofolate <=> Tetrahydrofolate. Tetrahydrofolate + NAD+ <=> Dihydrofolate + NADH + H+ (R00936, EC 1.5.1.3). Catalysed by dihydrofolate reductase: DHFR (125935787), 125938585.
* Dihydrofolate <=> Tetrahydrofolate. Tetrahydrofolate + NADP+ <=> Dihydrofolate + NADPH + H+ (R00939, EC 1.5.1.3). Catalysed by dihydrofolate reductase: DHFR, 125938585.
* 5,10-Methenyltetrahydrofolate => Folinic acid. Folinic acid <=> 5,10-Methenyltetrahydrofolate + H2O (R02300, EC 2.1.2.10). Catalysed by glycine cleavage system T protein (aminomethyltransferase): AMT.
* Folinic acid => 5,10-Methenyltetrahydrofolate. ATP + Folinic acid + H+ <=> ADP + Orthophosphate + 5,10-Methenyltetrahydrofolate (R02301, EC 6.3.3.2). Catalysed by 5-formyltetrahydrofolate cyclo-ligase: MTHFS (125910835).
* 5,10-Methenyltetrahydrofolate <=> 5-Formiminotetrahydrofolate. 5-Formiminotetrahydrofolate + H+ <=> 5,10-Methenyltetrahydrofolate + Ammonia (R02302, EC 4.3.1.4). Catalysed by glutamate formiminotransferase / formiminotetrahydrofolate cyclodeaminase: FTCD (125920648).
* 5-Formiminotetrahydrofolate <=> Tetrahydrofolate. 5-Formiminotetrahydrofolate + L-Glutamate <=> Tetrahydrofolate + N-Formimino-L-glutamate (R02287, EC 2.1.2.5). Catalysed by glutamate formiminotransferase / formiminotetrahydrofolate cyclodeaminase: FTCD.
* 5,10-Methenyltetrahydrofolate => Tetrahydrofolate. 5'-Phosphoribosylglycinamide + 5,10-Methenyltetrahydrofolate + H2O <=> 5'-Phosphoribosyl-N-formylglycinamide + Tetrahydrofolate (R04326, EC 2.1.2.2). Catalysed by phosphoribosylamine--glycine ligase / phosphoribosylglycinamide formyltransferase / phosphoribosylformylglycinamidine cyclo-ligase: GART (125921703).
* Folinic acid => Tetrahydrofolate. Folinic acid + L-Glutamate <=> Tetrahydrofolate + N-Formyl-L-glutamate (R03189, EC 2.1.2.5). Catalysed by glutamate formiminotransferase / formiminotetrahydrofolate cyclodeaminase: FTCD.
* 10-Formyltetrahydrofolate => Tetrahydrofolate. 10-Formyltetrahydrofolate + NADP+ + H2O <=> Tetrahydrofolate + CO2 + NADPH + H+ (R00941, EC 1.5.1.6). Catalysed by formyltetrahydrofolate dehydrogenase: ALDH1L2 (125919507), ALDH1L1 (125930391).
* 10-Formyltetrahydrofolate <=> Tetrahydrofolate. 10-Formyltetrahydrofolate + 5'-Phosphoribosylglycinamide <=> Tetrahydrofolate + 5'-Phosphoribosyl-N-formylglycinamide (R04325, EC 2.1.2.2). Catalysed by phosphoribosylamine--glycine ligase / phosphoribosylglycinamide formyltransferase / phosphoribosylformylglycinamidine cyclo-ligase: GART.
* 10-Formyltetrahydrofolate <=> Tetrahydrofolate. 10-Formyltetrahydrofolate + 1-(5'-Phosphoribosyl)-5-amino-4-imidazolecarboxamide <=> Tetrahydrofolate + 1-(5'-Phosphoribosyl)-5-formamido-4-imidazolecarboxamide (R04560, EC 2.1.2.3). Catalysed by phosphoribosylaminoimidazolecarboxamide formyltransferase / IMP cyclohydrolase: ATIC (125911223).
* Glycine + S-Adenosyl-L-methionine => Sarcosine + S-Adenosyl-L-homocysteine. S-Adenosyl-L-methionine + Glycine <=> S-Adenosyl-L-homocysteine + Sarcosine (R00367, EC 2.1.1.20). Catalysed by glycine N-methyltransferase: GNMT (125938222).
* L-Homocysteine => L-Methionine. S-Methyl-L-methionine + L-Homocysteine <=> 2 L-Methionine (R11063, EC 2.1.1.10). Catalysed by homocysteine S-methyltransferase: BHMT2 (125935234).
* Folate => Tetrahydrofolate. Tetrahydrofolate + 2 NAD+ <=> Folate + 2 NADH + 2 H+ (R00937, EC 1.5.1.3). Catalysed by dihydrofolate reductase: DHFR, 125938585.
* Folate => Tetrahydrofolate. Tetrahydrofolate + 2 NADP+ <=> Folate + 2 NADPH + 2 H+ (R00940, EC 1.5.1.3). Catalysed by dihydrofolate reductase: DHFR, 125938585.
* Folate <=> Dihydrofolate. Dihydrofolate + NAD+ <=> Folate + NADH + H+ (R02235, EC 1.5.1.3). Catalysed by dihydrofolate reductase: DHFR, 125938585.
* Folate <=> Dihydrofolate. Dihydrofolate + NADP+ <=> Folate + NADPH + H+ (R02236, EC 1.5.1.3). Catalysed by dihydrofolate reductase: DHFR, 125938585.

## Other genes on the map
* GLDC (125925544): glycine dehydrogenase (decarboxylating), mitochondrial [K00281; EC 1.4.4.2]
* DLD (125929829): dihydrolipoyl dehydrogenase, mitochondrial [K00382; EC 1.8.1.4]
* GCSH (125916594): glycine cleavage system H protein [K02437]
* 125932192: glycine cleavage system H protein [K02437]

The pathway described above: One carbon pool by folate - Panthera uncia (snow leopard)
KEGG pathway puc00670
Class: Metabolism > Metabolism of cofactors and vitamins

## Modules complete in this genome
* Methionine degradation (M00035)
* C1-unit interconversion, eukaryotes (M00141)
* Cysteine biosynthesis, homocysteine + serine => cysteine (M00338)
* Betaine biosynthesis, choline => betaine (M00555)
* Glycine cleavage system (M00621)
* Betaine metabolism, animals, betaine => glycine (M00974)
